Organism: Acer truncatum
Source: MapMan bin assignment (PLAZA 5.0)

Genes assigned to this bin (1):
- Atru.chr13.2407

MapMan bin: Photosynthesis > photophosphorylation > chlororespiration > NADH dehydrogenase-like (NDH) complex > electron donor-binding subcomplex E > component NdhT
Identifier: 1.1.8.1.5.2
Parent bin: Photosynthesis > photophosphorylation > chlororespiration > NADH dehydrogenase-like (NDH) complex > electron donor-binding subcomplex E
